One subsystem of EMBL GEMs Desulfovibrio aminophilus DSM 12254, a genome-scale metabolic model of Desulfovibrio aminophilus DSM 12254: 4 reactions and 2 genes.
The model file names no subsystems; reactions are grouped by the subsystem or pathway that their identifiers have in BiGG, VMH, KEGG or MetaCyc, so a group may be only a fragment of its pathway.

1. Methylglyoxal synthase, EC 4.2.3.3
   Dihydroxyacetone phosphate => Methylglyoxal + Phosphate  (cytosol)
   Genes: none (spontaneous)

2. L-Lactaldehyde:NADP+ 1-oxidoreductase, EC 1.2.1.49
   H+ + Methylglyoxal + Nicotinamide adenine dinucleotide phosphate - reduced => L-Lactaldehyde + Nicotinamide adenine dinucleotide phosphate  (cytosol)

3. Lactoylglutathione lyase, EC 4.4.1.5
   Reduced glutathione + Methylglyoxal => (R)-S-Lactoylglutathione  (cytosol)
   Genes: WP_027174679.1

4. Hydroxyacylglutathione hydrolase, EC 3.1.2.6
   H2O + (R)-S-Lactoylglutathione => Reduced glutathione + H+ + D-Lactate  (cytosol)
   Genes: WP_027174611.1

Genes: WP_027174611.1, WP_027174679.1

Subsystem: Methylglyoxal Metabolism